Glycosylphosphatidylinositol-anchor biosynthesis in Trichinella papuae

Class: Glycolipid biosynthesis. Proteins placed by automatic annotation (unreviewed entries).

Other members. Genes: Pigv (T10_4559, A0A0V1M757), las21 (T10_5010, A0A0V1MA00), pigm (T10_7371, A0A0V1MC98), Pigu (T10_9505, A0A0V1MLP7), alpha-Spec (T10_6473, A0A0V1MPL8), Pigl (T10_4701, A0A0V1MT16), Pign (T10_5397, A0A0V1MVM3), PIGO (T10_4316, A0A0V1N0Z3), T10_8397 (A0A0V1N5D5), TAF5 (T10_7797, A0A0V1N9B3)
